# Bostr.19424s0319 targets

Organism: Boechera stricta
Source: PlantRegMap
Method: promoter motif matches that lie in conserved elements or pass the FunTFBS conservation filter

Targets with a functional binding site (FunTFBS) (224):
Bostr.14547s0001, Bostr.20505s0075, Bostr.19424s0361, Bostr.3640s0016, Bostr.1460s0056, Bostr.4824s0046, Bostr.10273s0431, Bostr.0556s0197, Bostr.25993s0006, Bostr.5022s0010, Bostr.26833s0427, Bostr.20903s0009, Bostr.22252s0357, Bostr.18351s0073, Bostr.27895s0151, Bostr.13129s0440, Bostr.23794s0649, Bostr.7903s0007, Bostr.20505s0181, Bostr.27895s0071, Bostr.24513s0101, Bostr.7128s0376, Bostr.18473s0194, Bostr.26833s0650, Bostr.3359s0038,
Bostr.19424s0537, Bostr.19427s0008, Bostr.13404s0004, Bostr.25219s0269, Bostr.5022s0039, Bostr.20129s0440, Bostr.19424s0973, Bostr.23794s0115, Bostr.7200s0045, Bostr.6758s0075, Bostr.7128s0219, Bostr.26833s0015, Bostr.2618s0031, Bostr.25993s0002, Bostr.6864s0031, Bostr.6192s0013, Bostr.23794s0500, Bostr.9345s0019, Bostr.7128s0218, Bostr.0556s0044, Bostr.0568s0146, Bostr.28625s0320, Bostr.13129s0353, Bostr.20129s0541, Bostr.0568s0510,
Bostr.15697s0157, Bostr.25219s0303, Bostr.6864s0138, Bostr.3640s0166, Bostr.15774s0069, Bostr.1460s0015, Bostr.5022s0038, Bostr.0697s0118, Bostr.29344s0006, Bostr.26833s0649, Bostr.26833s0707, Bostr.24513s0112, Bostr.13129s0100, Bostr.0568s0139, Bostr.13129s0163, Bostr.13671s0408, Bostr.0568s0144, Bostr.10273s0152, Bostr.12659s0242, Bostr.26675s0122, Bostr.19424s0848, Bostr.7867s0956, Bostr.13671s0387, Bostr.5022s0083, Bostr.2902s0181,
Bostr.25463s0046, Bostr.9345s0033, Bostr.10273s0462, Bostr.7867s1261, Bostr.22252s0274, Bostr.13083s0066, Bostr.2902s0257, Bostr.10273s0279, Bostr.7867s0006, Bostr.23794s0733, Bostr.26675s0382, Bostr.3640s0056, Bostr.26959s0162, Bostr.30275s0075, Bostr.13158s0317, Bostr.23794s0531, Bostr.29827s0105, Bostr.2128s0166, Bostr.5022s0057, Bostr.13158s0278, Bostr.13158s0282, Bostr.2983s0048, Bostr.20903s0010, Bostr.19424s0200, Bostr.7867s1278,
Bostr.26527s0473, Bostr.25219s0511, Bostr.1460s0172, Bostr.13129s0146, Bostr.25219s0510, Bostr.0597s0114, Bostr.25219s0341, Bostr.19424s0957, Bostr.24513s0138, Bostr.29223s0127, Bostr.25219s0337, Bostr.2902s0062, Bostr.0597s0103, Bostr.13671s0048, Bostr.5022s0058, Bostr.2128s0056, Bostr.6251s0103, Bostr.19424s0856, Bostr.17584s0010, Bostr.26833s0260, Bostr.26833s0938, Bostr.7128s0003, Bostr.7200s0046, Bostr.0568s0045, Bostr.26833s0428,
Bostr.9081s0005, Bostr.29827s0198, Bostr.20129s0535, Bostr.10689s0064, Bostr.20903s0106, Bostr.12659s0069, Bostr.30275s0104, Bostr.17016s0013, Bostr.26527s0474, Bostr.13129s0472, Bostr.13129s0362, Bostr.0568s0090, Bostr.10689s0056, Bostr.0568s0509, Bostr.11793s0004, Bostr.23794s0058, Bostr.13129s0363, Bostr.7128s0277, Bostr.10273s0231, Bostr.20903s0101, Bostr.7867s0232, Bostr.26675s0436, Bostr.10273s0469, Bostr.3148s0124, Bostr.13175s0055,
Bostr.13208s0005, Bostr.24399s0007, Bostr.27991s0211, Bostr.7128s0457, Bostr.23794s0054, Bostr.19424s1116, Bostr.2570s0258, Bostr.15697s0028, Bostr.0556s0328, Bostr.1460s0031, Bostr.25219s0509, Bostr.6251s0161, Bostr.25993s0444, Bostr.22252s0077, Bostr.10199s0077, Bostr.25993s0551, Bostr.26833s0375, Bostr.3359s0106, Bostr.26959s0404, Bostr.7365s0062, Bostr.23794s0018, Bostr.15774s0239, Bostr.25219s0336, Bostr.26675s0171, Bostr.19424s1077,
Bostr.7128s0576, Bostr.0556s0402, Bostr.20129s0191, Bostr.2128s0040, Bostr.19424s0677, Bostr.13671s0071, Bostr.5325s0111, Bostr.19424s1076, Bostr.13158s0234, Bostr.2570s0220, Bostr.19424s0126, Bostr.7128s0278, Bostr.7867s0973, Bostr.7128s0016, Bostr.26675s0233, Bostr.3877s0058, Bostr.10273s0400, Bostr.30275s0209, Bostr.13129s0162, Bostr.7867s1108, Bostr.13129s0403, Bostr.25219s0373, Bostr.19424s1124, Bostr.30275s0206, Bostr.5022s0067,
Bostr.0597s0041, Bostr.1460s0029, Bostr.20129s0495, Bostr.12863s0002, Bostr.26675s0124, Bostr.6864s0018, Bostr.20505s0062, Bostr.25993s0443, Bostr.25219s0417, Bostr.7305s0002, Bostr.23794s0221, Bostr.7867s0489, Bostr.7867s0653, Bostr.13129s0404, Bostr.28794s0025, Bostr.7867s0575, Bostr.30275s0185, Bostr.7128s0015, Bostr.0556s0091, Bostr.13158s0340, Bostr.7867s1259, Bostr.21942s0016, Bostr.12302s0141, Bostr.5325s0043

Targets with a motif in a conserved element (929):
Bostr.26833s0174, Bostr.29223s0039, Bostr.7867s0478, Bostr.13158s0217, Bostr.0568s0322, Bostr.22252s0095, Bostr.18473s0284, Bostr.6864s0191, Bostr.25542s0040, Bostr.2128s0127, Bostr.2902s0233, Bostr.21554s0008, Bostr.7128s0258, Bostr.13129s0055, Bostr.25993s0372, Bostr.26527s0082, Bostr.15697s0085, Bostr.0568s0521, Bostr.20910s0015, Bostr.13129s0074, Bostr.0597s0098, Bostr.2983s0172, Bostr.10273s0216, Bostr.0568s0372, Bostr.10199s0140,
Bostr.13129s0414, Bostr.19424s0705, Bostr.30275s0023, Bostr.25993s0293, Bostr.22157s0027, Bostr.0597s0176, Bostr.13129s0343, Bostr.0556s0414, Bostr.1460s0153, Bostr.2199s0015, Bostr.0556s0478, Bostr.25463s0247, Bostr.9345s0008, Bostr.1460s0134, Bostr.15774s0253, Bostr.7200s0024, Bostr.22252s0107, Bostr.28625s0188, Bostr.23794s0100, Bostr.0556s0008, Bostr.11793s0030, Bostr.25219s0395, Bostr.7867s0988, Bostr.28625s0178, Bostr.25463s0363,
Bostr.9345s0051, Bostr.7867s1343, Bostr.12659s0295, Bostr.2570s0311, Bostr.23794s0607, Bostr.20903s0174, Bostr.19424s0633, Bostr.22252s0131, Bostr.19046s0043, Bostr.28243s0025, Bostr.7867s1254, Bostr.25542s0018, Bostr.7867s0927, Bostr.19424s1133, Bostr.5022s0107, Bostr.6864s0036, Bostr.23794s0464, Bostr.26527s0277, Bostr.18351s0333, Bostr.5763s0055, Bostr.0568s0230, Bostr.15697s0187, Bostr.13158s0272, Bostr.25542s0218, Bostr.0556s0182,
Bostr.2902s0372, Bostr.2902s0162, Bostr.13218s0001, Bostr.25993s0223, Bostr.10273s0097, Bostr.24513s0048, Bostr.7867s0160, Bostr.19424s0659, Bostr.0556s0161, Bostr.13175s0033, Bostr.3148s0166, Bostr.7867s1423, Bostr.26959s0011, Bostr.18473s0142, Bostr.15697s0254, Bostr.7867s0320, Bostr.25463s0354, Bostr.7903s0069, Bostr.25219s0265, Bostr.2570s0123, Bostr.20129s0322, Bostr.26833s0737, Bostr.22252s0164, Bostr.19424s0902, Bostr.23794s0351,
Bostr.25570s0009, Bostr.5763s0013, Bostr.4824s0041, Bostr.1460s0194, Bostr.23794s0693, Bostr.11793s0037, Bostr.0124s0038, Bostr.22157s0009, Bostr.18473s0348, Bostr.23794s0757, Bostr.27991s0028, Bostr.20903s0062, Bostr.7867s0976, Bostr.23794s0597, Bostr.19424s0629, Bostr.7867s1117, Bostr.26833s0153, Bostr.13158s0354, Bostr.0556s0392, Bostr.19424s1002, Bostr.1460s0135, Bostr.7903s0030, Bostr.7200s0133, Bostr.10273s0218, Bostr.20129s0345,
Bostr.23794s0781, Bostr.7867s0977, Bostr.15697s0174, Bostr.20129s0538, Bostr.18473s0090, Bostr.19424s0108, Bostr.25542s0161, Bostr.7867s0831, Bostr.7903s0136, Bostr.10058s0037, Bostr.25219s0137, Bostr.23794s0226, Bostr.20129s0184, Bostr.15697s0382, Bostr.26675s0346, Bostr.0568s0383, Bostr.5022s0159, Bostr.18351s0431, Bostr.7867s0949, Bostr.3288s0214, Bostr.13158s0032, Bostr.2902s0231, Bostr.7128s0021, Bostr.15697s0423, Bostr.4825s0015,
Bostr.15697s0455, Bostr.7128s0287, Bostr.10273s0471, Bostr.20505s0107, Bostr.23794s0367, Bostr.25993s0491, Bostr.6864s0165, Bostr.26833s0254, Bostr.23794s0613, Bostr.18473s0032, Bostr.25993s0466, Bostr.7128s0217, Bostr.13129s0317, Bostr.19424s0450, Bostr.13129s0369, Bostr.13129s0117, Bostr.26675s0154, Bostr.4824s0055, Bostr.14419s0054, Bostr.14419s0062, Bostr.7128s0252, Bostr.7200s0095, Bostr.3148s0125, Bostr.12659s0348, Bostr.3148s0142,
Bostr.26675s0046, Bostr.2983s0205, Bostr.18351s0027, Bostr.0697s0133, Bostr.7128s0477, Bostr.0556s0750, Bostr.13158s0241, Bostr.20129s0338, Bostr.23794s0857, Bostr.22252s0206, Bostr.15697s0424, Bostr.10040s0256, Bostr.23794s0239, Bostr.26675s0172, Bostr.7867s0931, Bostr.5325s0142, Bostr.10273s0016, Bostr.0899s0002, Bostr.4824s0062, Bostr.26833s0527, Bostr.23794s0352, Bostr.7365s0055, Bostr.25219s0487, Bostr.14547s0016, Bostr.6864s0196,
Bostr.26527s0163, Bostr.2128s0132, Bostr.26833s0776, Bostr.29223s0136, Bostr.12659s0198, Bostr.25993s0233, Bostr.25219s0310, Bostr.7365s0046, Bostr.10273s0479, Bostr.7128s0108, Bostr.20129s0529, Bostr.0556s0705, Bostr.13671s0257, Bostr.19424s0820, Bostr.0568s0338, Bostr.19424s0969, Bostr.20041s0002, Bostr.26833s0005, Bostr.7867s1237, Bostr.26959s0405, Bostr.0697s0153, Bostr.0556s0793, Bostr.26527s0040, Bostr.2902s0220, Bostr.15774s0254,
Bostr.22252s0189, Bostr.10040s0101, Bostr.15774s0059, Bostr.29827s0122, Bostr.22252s0284, Bostr.2199s0018, Bostr.25993s0366, Bostr.1460s0188, Bostr.2570s0067, Bostr.13129s0419, Bostr.12659s0421, Bostr.26675s0437, Bostr.22252s0321, Bostr.30275s0195, Bostr.3288s0082, Bostr.10689s0130, Bostr.30275s0321, Bostr.18351s0061, Bostr.0556s0526, Bostr.7867s1135, Bostr.22252s0127, Bostr.24513s0061, Bostr.0124s0014, Bostr.13671s0465, Bostr.28625s0319,
Bostr.26833s0736, Bostr.29223s0112, Bostr.19424s0472, Bostr.11793s0043, Bostr.19424s0725, Bostr.25219s0040, Bostr.26675s0395, Bostr.13671s0174, Bostr.19424s0991, Bostr.9345s0064, Bostr.10040s0008, Bostr.29223s0017, Bostr.9017s0005, Bostr.26833s0870, Bostr.26326s0104, Bostr.29827s0237, Bostr.13671s0078, Bostr.25993s0506, Bostr.15697s0451, Bostr.19424s0154, Bostr.13158s0359, Bostr.10040s0299, Bostr.22252s0112, Bostr.19424s0789, Bostr.25993s0024,
Bostr.26527s0211, Bostr.20129s0506, Bostr.26675s0060, Bostr.23794s0024, Bostr.22157s0050, Bostr.22252s0165, Bostr.0556s0119, Bostr.18351s0012, Bostr.25463s0081, Bostr.20055s0061, Bostr.3148s0011, Bostr.19424s0733, Bostr.7867s0365, Bostr.1040s0023, Bostr.15697s0236, Bostr.8705s0001, Bostr.26527s0289, Bostr.15697s0072, Bostr.26326s0073, Bostr.5325s0135, Bostr.25219s0268, Bostr.7200s0104, Bostr.13175s0016, Bostr.8819s0176, Bostr.2128s0047,
Bostr.7867s1139, Bostr.13083s0047, Bostr.2902s0209, Bostr.0556s0348, Bostr.13158s0118, Bostr.23794s0206, Bostr.9345s0057, Bostr.10689s0042, Bostr.7903s0072, Bostr.7128s0158, Bostr.6758s0024, Bostr.7305s0031, Bostr.7867s1403, Bostr.13129s0148, Bostr.25463s0239, Bostr.29827s0058, Bostr.13158s0319, Bostr.7128s0282, Bostr.5325s0141, Bostr.4825s0007, Bostr.6251s0057, Bostr.13129s0229, Bostr.7128s0362, Bostr.13671s0291, Bostr.13129s0172,
Bostr.26959s0165, Bostr.26833s0891, Bostr.7867s1393, Bostr.3288s0025, Bostr.13129s0456, Bostr.26326s0093, Bostr.0568s0066, Bostr.7867s1034, Bostr.30275s0385, Bostr.25993s0274, Bostr.25219s0027, Bostr.7903s0062, Bostr.19424s0563, Bostr.19424s1121, Bostr.13671s0427, Bostr.25219s0071, Bostr.0556s0331, Bostr.30275s0351, Bostr.6864s0048, Bostr.29044s0040, Bostr.13208s0046, Bostr.26833s0551, Bostr.26833s0528, Bostr.15697s0186, Bostr.7867s0844,
Bostr.5325s0122, Bostr.7867s1171, Bostr.3640s0179, Bostr.13129s0071, Bostr.0556s0123, Bostr.0568s0024, Bostr.2570s0212, Bostr.2570s0055, Bostr.7867s0366, Bostr.15697s0013, Bostr.13671s0261, Bostr.27895s0125, Bostr.25463s0212, Bostr.7867s0836, Bostr.20903s0065, Bostr.2983s0185, Bostr.13129s0154, Bostr.10273s0046, Bostr.7128s0270, Bostr.22252s0148, Bostr.8819s0177, Bostr.30275s0475, Bostr.30275s0470, Bostr.13158s0196, Bostr.26833s0712,
Bostr.0568s0470, Bostr.13129s0497, Bostr.30275s0262, Bostr.0556s0733, Bostr.5022s0068, Bostr.18473s0109, Bostr.3359s0020, Bostr.18473s0350, Bostr.0556s0268, Bostr.22252s0058, Bostr.13671s0208, Bostr.23794s0262, Bostr.3148s0270, Bostr.13671s0121, Bostr.26959s0005, Bostr.2983s0184, Bostr.0697s0021, Bostr.19046s0026, Bostr.2618s0006, Bostr.7903s0159, Bostr.3640s0029, Bostr.13129s0483, Bostr.2902s0137, Bostr.22252s0342, Bostr.20910s0004,
Bostr.6864s0047, Bostr.5022s0108, Bostr.13129s0418, Bostr.0697s0059, Bostr.18473s0104, Bostr.30275s0450, Bostr.7128s0074, Bostr.26833s0399, Bostr.6251s0051, Bostr.2128s0084, Bostr.26833s0902, Bostr.7867s0212, Bostr.25219s0299, Bostr.0556s0682, Bostr.0556s0314, Bostr.0124s0138, Bostr.26833s0473, Bostr.13129s0161, Bostr.22252s0278, Bostr.0556s0468, Bostr.7305s0083, Bostr.7128s0130, Bostr.18473s0101, Bostr.15697s0398, Bostr.24513s0128,
Bostr.25219s0245, Bostr.15860s0005, Bostr.7867s0513, Bostr.2983s0170, Bostr.6251s0013, Bostr.2570s0095, Bostr.11793s0103, Bostr.30275s0322, Bostr.9345s0065, Bostr.29223s0102, Bostr.18473s0089, Bostr.13129s0062, Bostr.7867s0470, Bostr.27895s0050, Bostr.25219s0556, Bostr.2570s0053, Bostr.5325s0096, Bostr.20505s0027, Bostr.15774s0039, Bostr.2199s0045, Bostr.19424s0486, Bostr.20055s0040, Bostr.26092s0002, Bostr.6864s0006, Bostr.7867s1407,
Bostr.13208s0016, Bostr.3148s0269, Bostr.26833s0389, Bostr.10199s0119, Bostr.0556s0792, Bostr.6251s0164, Bostr.15697s0057, Bostr.2570s0005, Bostr.29827s0274, Bostr.2902s0364, Bostr.20505s0175, Bostr.24513s0224, Bostr.25542s0100, Bostr.2570s0147, Bostr.29223s0050, Bostr.25219s0432, Bostr.22252s0060, Bostr.0556s0585, Bostr.15697s0175, Bostr.0556s0067, Bostr.27895s0041, Bostr.19424s0740, Bostr.0556s0258, Bostr.19424s0120, Bostr.29246s0007,
Bostr.25993s0004, Bostr.7128s0635, Bostr.18473s0369, Bostr.26833s0612, Bostr.20129s0044, Bostr.25219s0090, Bostr.10273s0459, Bostr.13158s0182, Bostr.13129s0075, Bostr.29827s0055, Bostr.14881s0001, Bostr.18351s0118, Bostr.23794s0474, Bostr.3877s0035, Bostr.25542s0036, Bostr.2902s0366, Bostr.15774s0203, Bostr.0556s0718, Bostr.13158s0263, Bostr.7867s1225, Bostr.24561s0001, Bostr.7903s0078, Bostr.18473s0114, Bostr.0556s0004, Bostr.27895s0074,
Bostr.6758s0084, Bostr.14419s0061, Bostr.7867s1372, Bostr.26675s0162, Bostr.25993s0357, Bostr.10273s0333, Bostr.10689s0119, Bostr.0568s0473, Bostr.22252s0182, Bostr.25219s0544, Bostr.13158s0140, Bostr.30275s0165, Bostr.20903s0166, Bostr.1460s0189, Bostr.26326s0106, Bostr.25219s0276, Bostr.26959s0173, Bostr.20129s0445, Bostr.19424s0903, Bostr.0568s0168, Bostr.12659s0222, Bostr.25219s0003, Bostr.13158s0353, Bostr.26675s0384, Bostr.3148s0132,
Bostr.3359s0110, Bostr.7867s1597, Bostr.20903s0063, Bostr.0597s0175, Bostr.7921s0001, Bostr.7867s0849, Bostr.10040s0100, Bostr.7867s0943, Bostr.26833s0156, Bostr.13671s0203, Bostr.10040s0155, Bostr.20505s0030, Bostr.4825s0017, Bostr.2983s0144, Bostr.7128s0595, Bostr.6864s0229, Bostr.2618s0041, Bostr.27991s0078, Bostr.3288s0034, Bostr.12659s0243, Bostr.0124s0013, Bostr.24513s0153, Bostr.25463s0102, Bostr.26527s0348, Bostr.13129s0069,
Bostr.26833s0338, Bostr.2902s0144, Bostr.0568s0149, Bostr.29344s0001, Bostr.11793s0061, Bostr.3288s0175, Bostr.19046s0068, Bostr.19424s0982, Bostr.15774s0223, Bostr.24513s0214, Bostr.26527s0387, Bostr.19424s0687, Bostr.28625s0179, Bostr.23794s0202, Bostr.23794s0203, Bostr.20129s0390, Bostr.29827s0159, Bostr.26527s0206, Bostr.23794s0241, Bostr.1460s0072, Bostr.3640s0050, Bostr.0597s0100, Bostr.30275s0061, Bostr.5325s0143, Bostr.22252s0348,
Bostr.7903s0063, Bostr.10273s0379, Bostr.23794s0598, Bostr.22252s0065, Bostr.19424s0582, Bostr.30275s0240, Bostr.7128s0450, Bostr.10273s0071, Bostr.15697s0199, Bostr.28625s0293, Bostr.25219s0262, Bostr.23794s0476, Bostr.19427s0049, Bostr.18473s0037, Bostr.0597s0122, Bostr.7867s0406, Bostr.23794s0856, Bostr.10689s0052, Bostr.12659s0100, Bostr.22252s0322, Bostr.19424s0851, Bostr.11793s0001, Bostr.28625s0004, Bostr.0556s0317, Bostr.7903s0075,
Bostr.26833s0900, Bostr.15697s0107, Bostr.6864s0178, Bostr.24399s0001, Bostr.0556s0415, Bostr.0568s0439, Bostr.23794s0608, Bostr.12302s0164, Bostr.7903s0044, Bostr.3148s0163, Bostr.0568s0426, Bostr.7200s0191, Bostr.23794s0162, Bostr.25219s0298, Bostr.30275s0147, Bostr.7867s0451, Bostr.26527s0131, Bostr.29827s0082, Bostr.13671s0050, Bostr.3359s0081, Bostr.30275s0005, Bostr.25993s0060, Bostr.26326s0005, Bostr.7128s0240, Bostr.16335s0074,
Bostr.7867s0828, Bostr.25463s0225, Bostr.7867s1157, Bostr.20129s0037, Bostr.20129s0120, Bostr.1460s0022, Bostr.19424s0660, Bostr.3359s0115, Bostr.20505s0105, Bostr.7128s0607, Bostr.30057s0085, Bostr.0568s0068, Bostr.3288s0053, Bostr.8819s0014, Bostr.13129s0173, Bostr.23794s0353, Bostr.19424s0917, Bostr.5022s0034, Bostr.29223s0145, Bostr.8819s0101, Bostr.30275s0471, Bostr.0568s0254, Bostr.29827s0221, Bostr.22252s0310, Bostr.11793s0036,
Bostr.7867s0834, Bostr.19424s0778, Bostr.25993s0321, Bostr.25993s0367, Bostr.20129s0158, Bostr.22252s0281, Bostr.27895s0057, Bostr.25219s0555, Bostr.0124s0181, Bostr.25993s0371, Bostr.0568s0267, Bostr.20129s0304, Bostr.26675s0405, Bostr.0568s0471, Bostr.19424s0670, Bostr.26527s0207, Bostr.25993s0077, Bostr.26527s0181, Bostr.19424s0360, Bostr.26527s0349, Bostr.0124s0066, Bostr.7867s1398, Bostr.23794s0357, Bostr.10040s0205, Bostr.2618s0038,
Bostr.25993s0230, Bostr.5325s0034, Bostr.2902s0345, Bostr.20129s0266, Bostr.28625s0295, Bostr.25993s0243, Bostr.0568s0003, Bostr.24513s0020, Bostr.7128s0406, Bostr.8169s0029, Bostr.30275s0369, Bostr.2983s0074, Bostr.2902s0218, Bostr.19424s0908, Bostr.22252s0279, Bostr.26833s0697, Bostr.24513s0190, Bostr.5325s0124, Bostr.28625s0003, Bostr.10199s0118, Bostr.3640s0004, Bostr.2021s0132, Bostr.20055s0075, Bostr.15697s0162, Bostr.18473s0046,
Bostr.19424s0990, Bostr.13083s0030, Bostr.0556s0115, Bostr.10689s0080, Bostr.7867s0040, Bostr.29246s0042, Bostr.7867s0787, Bostr.16335s0073, Bostr.2021s0109, Bostr.13129s0420, Bostr.3288s0036, Bostr.7867s0532, Bostr.28625s0190, Bostr.28243s0022, Bostr.26527s0391, Bostr.2199s0002, Bostr.18351s0255, Bostr.23794s0157, Bostr.23794s0780, Bostr.2902s0007, Bostr.9638s0022, Bostr.20505s0080, Bostr.4824s0054, Bostr.20903s0053, Bostr.26527s0041,
Bostr.25219s0545, Bostr.24399s0036, Bostr.25219s0120, Bostr.23794s0266, Bostr.25219s0113, Bostr.2902s0028, Bostr.20129s0230, Bostr.24399s0014, Bostr.18473s0024, Bostr.28625s0151, Bostr.19424s0387, Bostr.7867s0830, Bostr.19424s1013, Bostr.26527s0205, Bostr.18473s0299, Bostr.13208s0015, Bostr.0597s0133, Bostr.16335s0016, Bostr.9017s0012, Bostr.22252s0178, Bostr.20505s0141, Bostr.26833s0406, Bostr.10273s0003, Bostr.23794s0087, Bostr.25219s0311,
Bostr.29827s0208, Bostr.7867s1084, Bostr.3359s0134, Bostr.10040s0241, Bostr.15774s0347, Bostr.25219s0138, Bostr.7867s0975, Bostr.3288s0202, Bostr.18351s0341, Bostr.25542s0035, Bostr.0568s0531, Bostr.12659s0010, Bostr.3148s0023, Bostr.3640s0049, Bostr.19424s0255, Bostr.28625s0292, Bostr.26833s0864, Bostr.7128s0512, Bostr.26833s0587, Bostr.0556s0066, Bostr.13129s0255, Bostr.25219s0394, Bostr.12659s0120, Bostr.2128s0171, Bostr.18351s0162,
Bostr.25542s0219, Bostr.25494s0043, Bostr.30275s0335, Bostr.25993s0337, Bostr.25463s0364, Bostr.24513s0056, Bostr.26527s0180, Bostr.7128s0552, Bostr.27991s0019, Bostr.0556s0114, Bostr.20903s0005, Bostr.19424s0598, Bostr.25463s0266, Bostr.7867s1251, Bostr.25463s0145, Bostr.6864s0158, Bostr.19424s0526, Bostr.2902s0303, Bostr.10199s0157, Bostr.7128s0138, Bostr.30275s0026, Bostr.18473s0362, Bostr.28625s0215, Bostr.30057s0024, Bostr.7867s0608,
Bostr.25219s0380, Bostr.10199s0086, Bostr.7128s0153, Bostr.23794s0569, Bostr.13671s0052, Bostr.3359s0041, Bostr.15697s0288, Bostr.13158s0294, Bostr.6864s0168, Bostr.3640s0067, Bostr.25463s0156, Bostr.26527s0353, Bostr.12302s0063, Bostr.25993s0570, Bostr.26833s0304, Bostr.2902s0367, Bostr.29223s0040, Bostr.13175s0034, Bostr.7867s1330, Bostr.8819s0058, Bostr.27895s0032, Bostr.12722s0030, Bostr.19424s1131, Bostr.0568s0475, Bostr.10040s0012,
Bostr.2570s0244, Bostr.7867s1284, Bostr.3359s0042, Bostr.7128s0634, Bostr.25219s0226, Bostr.18473s0347, Bostr.6864s0045, Bostr.10199s0101, Bostr.26527s0081, Bostr.2570s0206, Bostr.30275s0162, Bostr.29223s0101, Bostr.24513s0042, Bostr.26833s0088, Bostr.22252s0298, Bostr.12302s0159, Bostr.28625s0076, Bostr.23794s0319, Bostr.0556s0313, Bostr.7867s0418, Bostr.18473s0319, Bostr.19424s0174, Bostr.3640s0093, Bostr.5763s0014, Bostr.19424s1012,
Bostr.12659s0422, Bostr.20129s0160, Bostr.0556s0118, Bostr.26675s0059, Bostr.2570s0184, Bostr.25542s0160, Bostr.0124s0179, Bostr.2570s0268, Bostr.26675s0217, Bostr.15697s0345, Bostr.13671s0177, Bostr.4824s0069, Bostr.0568s0429, Bostr.3640s0040, Bostr.10040s0013, Bostr.7867s0037, Bostr.22157s0020, Bostr.7128s0025, Bostr.18473s0375, Bostr.0697s0152, Bostr.10040s0196, Bostr.7867s0652, Bostr.2983s0110, Bostr.13129s0250, Bostr.6864s0239,
Bostr.7867s0148, Bostr.25219s0117, Bostr.0124s0172, Bostr.5763s0019, Bostr.26527s0302, Bostr.3640s0084, Bostr.7365s0057, Bostr.12659s0013, Bostr.7128s0451, Bostr.12659s0312, Bostr.9345s0010, Bostr.25494s0049, Bostr.10273s0173, Bostr.26326s0094, Bostr.7867s1458, Bostr.26833s0033, Bostr.2902s0034, Bostr.13129s0027, Bostr.1460s0021, Bostr.5022s0115, Bostr.2570s0028, Bostr.0568s0231, Bostr.13129s0432, Bostr.20505s0140, Bostr.12659s0202,
Bostr.23794s0568, Bostr.5763s0034, Bostr.25993s0454, Bostr.22252s0108, Bostr.12659s0284, Bostr.2570s0241, Bostr.30275s0186, Bostr.26833s0498, Bostr.23794s0525, Bostr.2570s0213, Bostr.22495s0006, Bostr.19424s1132, Bostr.19424s0788, Bostr.7867s1272, Bostr.3359s0030, Bostr.25993s0313, Bostr.20129s0339, Bostr.12659s0029, Bostr.26326s0063, Bostr.0597s0171, Bostr.7128s0024, Bostr.26527s0083, Bostr.30275s0416, Bostr.0568s0171, Bostr.25542s0123,
Bostr.0568s0541, Bostr.7867s0290, Bostr.7903s0070, Bostr.6864s0169
